Pathway: Nucleotide excision repair - Intestinimonas butyriciproducens
KEGG pathway ibu03420
Organism: Intestinimonas butyriciproducens (Prokaryotes > Bacteria > Clostridia > Intestinimonas)
Projected from a reference pathway through KEGG orthologs, so not all of it need apply to this organism.
Class: Genetic Information Processing > Replication and repair

Genes:
- IB211_03337: Transcription-repair coupling factor [K03723; EC 5.6.2.4]
- IB211_00531c: Excinuclease ABC subunit A [K03701]
- IB211_00536c: Excinuclease ABC subunit B [K03702]
- IB211_01019: Excinuclease ABC subunit C [K03703]
- IB211_00942: ATP-dependent DNA helicase UvrD/PcrA [K03657; EC 5.6.2.4]
- IB211_02174c: DNA polymerase I [K02335; EC 2.7.7.7]
- IB211_01653c: DNA ligase [K01972; EC 6.5.1.2]
- IB211_00109c: DNA ligase [K01972; EC 6.5.1.2]
